Path2Models BMID000000141450: Cyanoamino acid metabolism
Organism: Alteromonas sp. (strain SN2)
10 reactions and 14 genes.
The model assigns no subsystems; reactions are grouped by the KEGG pathway of their KEGG reaction, so a group may be only a fragment of its pathway. Arrows are two-way because the pipeline did not curate directions.

1. 5,10-Methylenetetrahydrofolate:glycine hydroxymethyltransferase, EC 2.1.2.1
   (6R)-5,10-methylenetetrahydrofolate + H2O + glycine ⇌ L-serine + (6S)-5,6,7,8-tetrahydrofolate  (intracellular)
   Genes: glyA [ambt_04345] or gcvT [ambt_02460] or MetaCyc_GHV1_879_MONOMER

2. (5-Glutamyl)-peptide:amino-acid 5-glutamyltransferase, EC 2.3.2.2
   H2O + gamma-Glutamyl-beta-cyanoalanine ⇌ H(+) + 3-cyano-L-alaninate + L-glutamate  (intracellular)
   Genes: ggt [ambt_09035] or AMBT_RS10505 [ambt_10740] or ggt [ambt_15785] or ggt [ambt_16320]

3. gamma-Glutamyl-beta-aminopropiononitrile amidohydrolase, EC 2.3.2.2
   H2O + gamma-glutamyl-beta-aminopropiononitrile ⇌ β-aminopropionitrile + L-glutamate  (intracellular)
   Genes: ggt [ambt_09035] or AMBT_RS10505 [ambt_10740] or ggt [ambt_15785] or ggt [ambt_16320]

4. RXN-5341.c, EC 3.2.1.21
   H2O + linamarin ⇌ beta-D-glucose + 2-hydroxy-2-methylpropanenitrile  (intracellular)
   Genes: AMBT_RS19645 [ambt_20025] or AMBT_RS19690 [ambt_20070] or AMBT_RS21620 [ambt_22090] or MetaCyc_GHV1_4011_MONOMER or MetaCyc_GHV1_4419_MONOMER

5. RXN-9674.c, EC 3.2.1.21
   beta-D-glucose + (2R)-2-hydroxy-2-methylbutanenitrile ⇌ lotaustralin + H2O  (intracellular)
   Genes: AMBT_RS19645 [ambt_20025] or AMBT_RS19690 [ambt_20070] or AMBT_RS21620 [ambt_22090] or MetaCyc_GHV1_4011_MONOMER or MetaCyc_GHV1_4419_MONOMER

6. RXN-9588.c, EC 3.2.1.-, 3.2.1.21
   H2O + dhurrin ⇌ beta-D-glucose + (S)-4-hydroxymandelonitrile  (intracellular)
   Genes: AMBT_RS19645 [ambt_20025] or AMBT_RS19690 [ambt_20070] or AMBT_RS21620 [ambt_22090]

7. amygdalin beta-glucosidase, EC 3.2.1.117, 3.2.1.21
   H2O + (R)-amygdalin ⇌ (R)-prunasin + D-glucopyranose  (intracellular)
   Genes: AMBT_RS19645 [ambt_20025] or AMBT_RS19690 [ambt_20070] or AMBT_RS21620 [ambt_22090]

8. (R)-Prunasin beta-D-glucohydrolase, EC 3.2.1.118, 3.2.1.21
   H2O + (R)-prunasin ⇌ mandelonitrile + D-glucopyranose  (intracellular)
   Genes: AMBT_RS19645 [ambt_20025] or AMBT_RS19690 [ambt_20070] or AMBT_RS21620 [ambt_22090]

9. L-Asparagine amidohydrolase, EC 3.5.1.1, 3.5.1.38, 3.5.5.4
   NH4(+) + L-aspartate(1-) ⇌ L-asparagine zwitterion + H2O  (intracellular)
   Genes: ansA [ambt_09585] or asnB [ambt_12465] or MetaCyc_GHV1_1918_MONOMER

10. L-aspartate:ammonia ligase (AMP-forming), EC 6.3.1.1, 6.3.5.4
   H(+) + diphosphate(3-) + AMP + L-asparagine zwitterion ⇌ NH4(+) + ATP + L-aspartate(1-)  (intracellular)
   Genes: ansA [ambt_09585] or asnB [ambt_12465] or MetaCyc_GHV1_2511_MONOMER